Organism: Arcobacter arenosus. Proteins placed by automatic annotation (unreviewed entries).

Sub-pathway: AMP from ADP
Step 1 of 1: adenylate kinase (EC 2.7.4.3). Genes: adk (FDK22_01070, A0A5R8Y4N7), adk (FDK22_01065, A0A5R8Y538)
  AMP + ATP = 2 ADP [RHEA:12973]

Sub-pathway: AMP from adenine
Step 1 of 1: adenine phosphoribosyltransferase (EC 2.4.2.7). Genes: apt (FDK22_01390, A0A5R8Y3L6)
  AMP + diphosphate = 5-phospho-alpha-D-ribose 1-diphosphate + adenine [RHEA:16609]

Pathway: AMP biosynthesis via salvage pathway (purine metabolism) in Arcobacter arenosus.
